Lipoprotein biosynthesis (signal peptide cleavage) in Flavobacterium oncorhynchi

Class: Protein modification. Proteins placed by automatic annotation (unreviewed entries).

Other members. Genes: lspA (B0A75_05420, A0A226I3Q2)
